IMP biosynthesis via salvage pathway in Grallaria varia

Class: Purine metabolism. Proteins placed by automatic annotation (unreviewed entries).

Sub-pathway: IMP from hypoxanthine
Step 1 of 1: hypoxanthine phosphoribosyltransferase (EC 2.4.2.8). Genes: Prtfdc1 (GRAVAR_R11059, A0A7K8ZQA3)
  IMP + diphosphate = hypoxanthine + 5-phospho-alpha-D-ribose 1-diphosphate [RHEA:17973]
Step 1 of 1: hypoxanthine phosphoribosyltransferase (EC 2.4.2.8). Genes: Hprt1_0 (GRAVAR_R04085, A0A7K8ZHH1)
  GMP + diphosphate = guanine + 5-phospho-alpha-D-ribose 1-diphosphate [RHEA:25424]
  IMP + diphosphate = hypoxanthine + 5-phospho-alpha-D-ribose 1-diphosphate [RHEA:17973]

Not placed at a step:
Other members. Genes: Ampd1 (GRAVAR_R07449, A0A7K9A797), Ampd3 (GRAVAR_R01232, A0A7K9A9M1)
